Organism: Tyto alba. Proteins placed by automatic annotation (unreviewed entries).

Sub-pathway: L-glutamate 5-semialdehyde from L-ornithine
Step 1 of 1: ornithine aminotransferase (EC 2.6.1.13). Genes: N341_04925 (A0A093EQX0)
  a 2-oxocarboxylate + L-ornithine = L-glutamate 5-semialdehyde + an L-alpha-amino acid [RHEA:13877]
  L-ornithine + 2-oxoglutarate = L-glutamate 5-semialdehyde + L-glutamate [RHEA:25160]

Pathway: L-proline biosynthesis (amino-acid biosynthesis) in Tyto alba.
